# Ribosome - Desulfotomaculum nigrificans
KEGG pathway dca03010
Organism: Desulfotomaculum nigrificans (Prokaryotes > Bacteria > Clostridia > Desulfotomaculum)
The steps and any description are KEGG's general ones. This genome's genes are matched to them by orthology.
Only part of this genome's gene assignments is listed here.
Class: Genetic Information Processing > Translation

## Genes
* Desca_0219: 50S ribosomal protein L16 [K02878]
* Desca_0095: 50S ribosomal protein L25 [K02897]
* Desca_2158: 50S ribosomal protein L25 [K02897]
* Desca_0721: 50S ribosomal protein L27 [K02899]
* Desca_0236: ribosomal protein L36 [K02919]
* Desca_2014: 4-hydroxy-3-methylbut-2-enyl diphosphate reductase [K02945]
* Desca_2725: 30S ribosomal protein S18 [K02963]
* Desca_0208: ribosomal protein S7 [K02992]
* Desca_0226: ribosomal protein S8 [K02994]
